L-arginine degradation via ADI pathway in Aureibacillus halotolerans

Class: Amino-acid degradation. Proteins placed by automatic annotation (unreviewed entries).

Sub-pathway: carbamoyl phosphate from L-arginine
Step 1 of 2: arginine deiminase (EC 3.5.3.6). Genes: arcA (EV213_11844, A0A4R6U039)
  L-arginine + H2O = L-citrulline + NH4(+) [RHEA:19597]
